# Phenylalanine metabolism - Parageobacillus caldoxylosilyticus
KEGG pathway pcal00360
Organism: Parageobacillus caldoxylosilyticus (Prokaryotes > Bacteria > Bacilli > Parageobacillus)
Projected from a reference pathway through KEGG orthologs, so not all of it need apply to this organism.
Class: Metabolism > Amino acid metabolism

Phenylacetate degradation, phenylaxetate => acetyl-CoA/succinyl-CoA (module M00878, partly present)
1. Phenylacetic acid => Phenylacetyl-CoA. ATP + Phenylacetic acid + CoA <=> AMP + Diphosphate + Phenylacetyl-CoA (R02539, EC 6.2.1.30). Catalysed by phenylacetate-CoA ligase: BV455_03361.
2. Phenylacetyl-CoA => 2-(1,2-Epoxy-1,2-dihydrophenyl)acetyl-CoA. Phenylacetyl-CoA + Oxygen + NADPH + H+ <=> 2-(1,2-Epoxy-1,2-dihydrophenyl)acetyl-CoA + H2O + NADP+ (R09838, EC 1.14.13.149). Catalysed by ring-1,2-phenylacetyl-CoA epoxidase subunit PaaA: paaA (BV455_03362); ring-1,2-phenylacetyl-CoA epoxidase subunit PaaC: paaC (BV455_03364); ring-1,2-phenylacetyl-CoA epoxidase subunit PaaD: paaD_2 (BV455_03365).
3. 2-(1,2-Epoxy-1,2-dihydrophenyl)acetyl-CoA <=> 2-Oxepin-2(3H)-ylideneacetyl-CoA (R09837, EC 5.3.3.18). Catalysed by 2-(1,2-epoxy-1,2-dihydrophenyl)acetyl-CoA isomerase: paaG (BV455_03368), paaF_2 (BV455_03896).
4. 2-Oxepin-2(3H)-ylideneacetyl-CoA => 3-Oxo-5,6-dehydrosuberyl-CoA semialdehyde. Reaction R09836. No gene is listed for this step.
5. 3-Oxo-5,6-dehydrosuberyl-CoA semialdehyde => 3-Oxo-5,6-dehydrosuberyl-CoA. Reaction R09820. No gene is listed for this step.
6. 3-Oxo-5,6-dehydrosuberyl-CoA => 5-Carboxy-2-pentenoyl-CoA. 3-Oxo-5,6-dehydrosuberyl-CoA + CoA <=> 5-Carboxy-2-pentenoyl-CoA + Acetyl-CoA (R09839, EC 2.3.1.223). Catalysed by 2-(1,2-epoxy-1,2-dihydrophenyl)acetyl-CoA isomerase: paaG, paaF_2.
7. 5-Carboxy-2-pentenoyl-CoA => (3S)-3-Hydroxyadipyl-CoA. 5-Carboxy-2-pentenoyl-CoA + H2O <=> (3S)-3-Hydroxyadipyl-CoA (R06942, EC 4.2.1.17). Catalysed by enoyl-CoA hydratase: echA8_5 (BV455_03367).
8. (3S)-3-Hydroxyadipyl-CoA => 3-Oxoadipyl-CoA. (3S)-3-Hydroxyadipyl-CoA + NAD+ <=> 3-Oxoadipyl-CoA + NADH + H+ (R06941, EC 1.1.1.157). Catalysed by 3-hydroxybutyryl-CoA dehydrogenase: mmgB_1 (BV455_00533), mmgB_2 (BV455_01900), mmgB_3 (BV455_03370).
9. 3-Oxoadipyl-CoA => Succinyl-CoA. Reaction R00829. No gene is listed for this step.

Further reactions
* 2-Hydroxy-2,4-pentadienoate => 4-Hydroxy-2-oxopentanoate. 2-Hydroxy-2,4-pentadienoate + H2O <=> 4-Hydroxy-2-oxopentanoate (R02601, EC 4.2.1.80). Catalysed by 2-keto-4-pentenoate hydratase: tesE_2 (BV455_00229).
* 4-Hydroxy-2-oxopentanoate => Acetaldehyde. Acetaldehyde + Pyruvate <=> 4-Hydroxy-2-oxopentanoate (R00750, EC 4.1.3.39). Catalysed by 4-hydroxy 2-oxovalerate aldolase: BV455_00227.
* Acetaldehyde <=> Acetyl-CoA. Acetaldehyde + CoA + NAD+ <=> Acetyl-CoA + NADH + H+ (R00228, EC 1.2.1.10). Catalysed by acetaldehyde dehydrogenase: mhpF (BV455_00228).
* Phenylacetyl-CoA => Phenylacetic acid. Phenylacetyl-CoA + H2O <=> Phenylacetic acid + CoA (R09840, EC 3.1.2.-). Catalysed by acyl-CoA thioesterase: paaI_2 (BV455_03360).
* Phenylpyruvate <=> L-Phenylalanine. L-Phenylalanine + 2-Oxoglutarate <=> Phenylpyruvate + L-Glutamate (R00694, EC 2.6.1.1, 2.6.1.9). Catalysed by aspartate aminotransferase: BV455_03241; histidinol-phosphate aminotransferase: hisC (BV455_03214).
* D-Phenylalanine <=> Phenylpyruvate. D-Phenylalanine + 2-Oxoglutarate <=> Phenylpyruvate + D-Glutamate (R01582, EC 2.6.1.21). Catalysed by D-alanine transaminase: dat_1 (BV455_01084).
* L-Phenylalanine <=> Phenylpyruvate. L-Phenylalanine + H2O + NAD+ <=> Phenylpyruvate + Ammonia + NADH + H+ (R00688, EC 1.4.1.20). Catalysed by phenylalanine dehydrogenase: pdh (BV455_03379).
* L-Phenylalanine => Phenylpyruvate. L-Phenylalanine + H2O + Oxygen <=> Phenylpyruvate + Ammonia + Hydrogen peroxide (R00689, EC 1.4.3.2). Catalysed by L-amino-acid oxidase: rebO (BV455_02448).
* 2-Phenylacetamide => Phenylacetic acid. 2-Phenylacetamide + H2O <=> Phenylacetic acid + Ammonia (R02540, EC 3.5.1.4). Catalysed by amidase: fmdA (BV455_03139), BV455_03385.
* Phenethylamine <=> Phenylacetaldehyde. Phenethylamine + Oxygen + H2O <=> Phenylacetaldehyde + Ammonia + Hydrogen peroxide (R02613, EC 1.4.3.4). Catalysed by monoamine oxidase: rebO.
